A KEGG organism pathway
Organism: Parvimonas parva (Prokaryotes > Bacteria > other Bacillota > Parvimonas)
Projected from a reference pathway through KEGG orthologs, so not all of it need apply to this organism.
Only part of this genome's gene assignments is listed here.

## Reaction sequence 1 (genes listed for only part of it)
1. CO2 + D-Ribulose 1,5-bisphosphate => 3-Phospho-D-glycerate. Reaction R00024.
2. 3-Phospho-D-glycerate => 3-Phospho-D-glyceroyl phosphate. Reaction R01512.
3. 3-Phospho-D-glyceroyl phosphate => D-Glyceraldehyde 3-phosphate. D-Glyceraldehyde 3-phosphate + Orthophosphate + NAD+ <=> 3-Phospho-D-glyceroyl phosphate + NADH + H+ (R01061, EC 1.2.1.12). Catalysed by glyceraldehyde 3-phosphate dehydrogenase (phosphorylating): gap (GAI15033_08340).
4. D-Glyceraldehyde 3-phosphate <=> Glycerone phosphate (R01015, EC 5.3.1.1). Catalysed by triosephosphate isomerase (TIM): tpiA (GAI15033_08320).
5. D-Glyceraldehyde 3-phosphate + Glycerone phosphate => D-Fructose 1,6-bisphosphate. Reaction R01068.
6. D-Fructose 1,6-bisphosphate => D-Fructose 6-phosphate. D-Fructose 1,6-bisphosphate + H2O <=> D-Fructose 6-phosphate + Orthophosphate (R00762, EC 3.1.3.11). Catalysed by fructose-1,6-bisphosphatase II: glpX (GAI15033_02010).
7. D-Fructose 6-phosphate + D-Glyceraldehyde 3-phosphate <=> D-Erythrose 4-phosphate + D-Xylulose 5-phosphate (R01067, EC 2.2.1.1). Catalysed by transketolase: tkt (GAI15033_09300).
8. D-Erythrose 4-phosphate + Glycerone phosphate => Sedoheptulose 1,7-bisphosphate. Reaction R01829.
9. From the product of step 7: D-Erythrose 4-phosphate + D-Fructose 6-phosphate => Sedoheptulose 7-phosphate + D-Glyceraldehyde 3-phosphate. Sedoheptulose 7-phosphate + D-Glyceraldehyde 3-phosphate <=> D-Erythrose 4-phosphate + D-Fructose 6-phosphate (R08575, EC 2.2.1.2). Catalysed by transaldolase: fsa (GAI15033_02000).
10. From the product of step 8: Sedoheptulose 1,7-bisphosphate => Sedoheptulose 7-phosphate. Reaction R01845.
11. Sedoheptulose 7-phosphate + D-Glyceraldehyde 3-phosphate <=> D-Ribose 5-phosphate + D-Xylulose 5-phosphate (R01641, EC 2.2.1.1). Catalysed by transketolase: tkt.
12. D-Ribose 5-phosphate <=> D-Ribulose 5-phosphate (R01056, EC 5.3.1.6). Catalysed by ribose 5-phosphate isomerase B: rpiB (GAI15033_13550).
13. From the product of step 11: D-Xylulose 5-phosphate => D-Ribulose 5-phosphate. D-Ribulose 5-phosphate <=> D-Xylulose 5-phosphate (R01529, EC 5.1.3.1). Catalysed by ribulose-phosphate 3-epimerase: rpe (GAI15033_10020).
14. D-Ribulose 5-phosphate => D-Ribulose 1,5-bisphosphate. Reaction R01523.

## Further reactions
- Pyruvate => Phosphoenolpyruvate. ATP + Pyruvate + Orthophosphate <=> AMP + Phosphoenolpyruvate + Diphosphate (R00206, EC 2.7.9.1). Catalysed by pyruvate, orthophosphate dikinase: ppdK (GAI15033_10350).

Name of this pathway: Carbon fixation in photosynthetic organisms - Parvimonas parva
KEGG pathway ppag00710
Class: Metabolism > Energy metabolism
